Organism: Vagococcus salmoninarum. Proteins placed by automatic annotation (unreviewed entries).

Other members. Genes: CBF35_02285 (A0A429ZUU4), CBF35_02275 (A0A429ZUV0)

Pathway: isopentenyl diphosphate biosynthesis via mevalonate pathway (isoprenoid biosynthesis) in Vagococcus salmoninarum.
